# Cell wall organisation > cellulose > cellulose synthase complex (CSC) > microtubule-dependent CSC insertion > regulatory protein (CSI)

Organism: Eucalyptus grandis
Source: MapMan bin assignment (PLAZA 5.0)

Genes assigned to this bin (2):
- LOC104418234 (protein CELLULOSE SYNTHASE INTERACTIVE 1)
- LOC104450518 (protein CELLULOSE SYNTHASE INTERACTIVE 3)

Identifier: 21.1.1.4.2
Parent bin: Cell wall organisation > cellulose > cellulose synthase complex (CSC) > microtubule-dependent CSC insertion
